# RNA processing > mRNA silencing > transacting siRNA pathway > DRB4-DRB7.1 dsRNA-binding regulator complex > component DRB7

Organism: Phyllostachys edulis
Source: MapMan bin assignment (PLAZA 5.0)

Genes assigned to this bin (1):
- PH02Gene34528

Identifier: 16.9.1.4.2
Parent bin: RNA processing > mRNA silencing > transacting siRNA pathway > DRB4-DRB7.1 dsRNA-binding regulator complex
